Folate biosynthesis in unclassified Clostridiales 2 (metagenomic species pangenome msp_0685)
Subsystem of Gut microbiome atlas model msp_0685, a genome-scale metabolic model of unclassified Clostridiales 2 (metagenomic species pangenome msp_0685). It holds 5 reactions.
The model file names no subsystems; reactions are grouped by the subsystem or pathway that their identifiers have in BiGG, VMH, KEGG or MetaCyc, so a group may be only a fragment of its pathway.

- ATP + L-Glutamate + Tetrahydrofolate => ADP + Phosphate + H+ + THF-L-glutamate in the cytosol. Tetrahydrofolate:L-glutamate gamma-ligase (ADP-forming) (EC 6.3.2.17), no gene assigned.
- NADH + H+ + Dihydrobiopterin => NAD + Tetrahydrobiopterin in the cytosol. NADH:6,7-dihydropteridine oxidoreductase (EC 1.5.1.34), no gene assigned.
- NADPH + H+ + Dihydrobiopterin => NADP + Tetrahydrobiopterin in the cytosol. NADPH:6,7-dihydropteridine oxidoreductase (EC 1.5.1.34), no gene assigned.
- ATP + L-Glutamate + Dihydropteroate => ADP + Phosphate + H+ + Dihydrofolate in the cytosol. 7,8-dihydropteroate:L-glutamate ligase (ADP-forming) (EC 6.3.2.12, 6.3.2.17), no gene assigned.
- ATP + 6-hydroxymethyl dihydropterin => AMP + 2-Amino-4-hydroxy-6-hydroxymethyl-7-8-dihydropteridinediphosphate in the cytosol. ATP:2-amino-4-hydroxy-6-hydroxymethyl-7,8-dihydropteridine (EC 2.7.6.3), no gene assigned.